A KEGG organism pathway
Organism: Candidatus Filomicrobium marinum Y (Prokaryotes > Bacteria > Alphaproteobacteria > Filomicrobium)
Derived from the reference map by orthology, which does not show that the pathway is active here.

[Reaction sequence 1]
1) D-Fructose 6-phosphate <=> D-Mannose 6-phosphate. D-Mannose 6-phosphate <=> D-Fructose 6-phosphate (R00772, EC 5.3.1.8). Catalysed by mannose-1-phosphate guanylyltransferase / mannose-6-phosphate isomerase: xanB (BN1229_v1_1033).
2) D-Mannose 6-phosphate <=> D-Mannose 1-phosphate (R01818, EC 5.4.2.8). Catalysed by phosphomannomutase / phosphoglucomutase: BN1229_v1_3339.
3) D-Mannose 1-phosphate => GDP-mannose. GTP + D-Mannose 1-phosphate <=> Diphosphate + GDP-mannose (R00885, EC 2.7.7.13). Catalysed by mannose-1-phosphate guanylyltransferase / mannose-6-phosphate isomerase: xanB.

[Reaction sequence 2]
1) GDP-mannose => GDP-4-dehydro-6-deoxy-D-mannose. GDP-mannose <=> GDP-4-dehydro-6-deoxy-D-mannose + H2O (R00888, EC 4.2.1.47). Catalysed by GDPmannose 4,6-dehydratase: BN1229_v1_3651, gmd (BN1229_v1_3656).
2) GDP-4-dehydro-6-deoxy-D-mannose => GDP-L-fucose. GDP-L-fucose + NADP+ <=> GDP-4-dehydro-6-deoxy-D-mannose + NADPH + H+ (R05692, EC 1.1.1.271). Catalysed by GDP-L-fucose synthase: fcl (BN1229_v1_3658).

[Further reactions]
- D-Fructose => D-Fructose 6-phosphate. ATP + D-Fructose <=> ADP + D-Fructose 6-phosphate (R00760, EC 2.7.1.4). Catalysed by fructokinase: mak (BN1229_v1_0343).
- D-Fructose 1,6-bisphosphate => D-Fructose 6-phosphate. D-Fructose 1,6-bisphosphate + H2O <=> D-Fructose 6-phosphate + Orthophosphate (R00762, EC 3.1.3.11). Catalysed by fructose-1,6-bisphosphatase I: fbp (BN1229_v1_3573); fructose-1,6-bisphosphatase II / sedoheptulose-1,7-bisphosphatase: glpX (BN1229_v1_0520).
- D-Fructose 1,6-bisphosphate <=> D-Glyceraldehyde 3-phosphate. D-Fructose 1,6-bisphosphate <=> Glycerone phosphate + D-Glyceraldehyde 3-phosphate (R01068, EC 4.1.2.13). Catalysed by fructose-bisphosphate aldolase, class I: BN1229_v1_0220.
- D-Glyceraldehyde 3-phosphate <=> Glycerone phosphate (R01015, EC 5.3.1.1). Catalysed by triosephosphate isomerase (TIM): tpiA (BN1229_v1_2963).
- D-Fructose 1-phosphate <=> Glycerone phosphate + D-Glyceraldehyde (R02568, EC 4.1.2.13). Catalysed by fructose-bisphosphate aldolase, class I: BN1229_v1_0220.
- D-Mannose => D-Mannose 6-phosphate. Protein N(pi)-phospho-L-histidine + D-Mannose <=> Protein histidine + D-Mannose 6-phosphate (R02630, EC 2.7.1.191). Catalysed by mannose PTS system EIIA component: BN1229_v1_1755.
- L-Fuculose 1-phosphate => (S)-Lactaldehyde + Glycerone phosphate. L-Fuculose 1-phosphate <=> Glycerone phosphate + (S)-Lactaldehyde (R02262, EC 4.1.2.17). Catalysed by L-fuculose-phosphate aldolase: BN1229_v1_2421.

This pathway is Fructose and mannose metabolism - Candidatus Filomicrobium marinum Y.
KEGG pathway fiy00051
Class: Metabolism > Carbohydrate metabolism

[Modules complete in this genome]
- GDP-L-Fuc biosynthesis, GDP-Man => GDP-L-Fuc (M01016)
- GDP-Man biosynthesis, Fru-6P => GDP-Man (M01000)
